Pathway: Pantothenate and CoA biosynthesis - Coregonus clupeaformis (lake whitefish)
KEGG pathway cclu00770
Organism: Coregonus clupeaformis (lake whitefish) (Eukaryotes > Animals > Fishes > other Teleostei)
Derived from the reference map by orthology, which does not show that the pathway is active here.
Class: Metabolism > Metabolism of cofactors and vitamins

Coenzyme A biosynthesis, pantothenate => CoA (module M00120, complete in this genome):
Step 1: Pantothenate => D-4'-Phosphopantothenate. Reaction R03018. No gene is listed for this step.
Step 2: D-4'-Phosphopantothenate => (R)-4'-Phosphopantothenoyl-L-cysteine. ATP + D-4'-Phosphopantothenate + L-Cysteine <=> AMP + Diphosphate + (R)-4'-Phosphopantothenoyl-L-cysteine (R04230, EC 6.3.2.51). Catalysed by phosphopantothenate---cysteine ligase (ATP): ppcs (121578730).
Step 3: (R)-4'-Phosphopantothenoyl-L-cysteine => Pantetheine 4'-phosphate. (R)-4'-Phosphopantothenoyl-L-cysteine <=> Pantetheine 4'-phosphate + CO2 (R03269, EC 4.1.1.36). Catalysed by phosphopantothenoylcysteine decarboxylase: 121540861.
Step 4: Pantetheine 4'-phosphate <=> Dephospho-CoA. ATP + Pantetheine 4'-phosphate <=> Diphosphate + Dephospho-CoA (R03035, EC 2.7.7.3). Catalysed by phosphopantetheine adenylyltransferase / dephospho-CoA kinase: coasy (121560416).
Step 5: Dephospho-CoA => CoA. ATP + Dephospho-CoA <=> ADP + CoA (R00130, EC 2.7.1.24). Catalysed by dephospho-CoA kinase: dcakd (121561409); phosphopantetheine adenylyltransferase / dephospho-CoA kinase: coasy.

Pyrimidine degradation, uracil => beta-alanine, thymine => 3-aminoisobutanoate (module M00046, complete in this genome):
Step 1: Uracil <=> 5,6-Dihydrouracil. 5,6-Dihydrouracil + NADP+ <=> Uracil + NADPH + H+ (R00978, EC 1.3.1.2). Catalysed by dihydropyrimidine dehydrogenase (NADP+): 121535103, 121549908.
Step 2: 5,6-Dihydrouracil => 3-Ureidopropionate. 5,6-Dihydrouracil + H2O <=> 3-Ureidopropionate (R02269, EC 3.5.2.2). Catalysed by dihydropyrimidinase: dpys (121559961).
Step 3: 3-Ureidopropionate => beta-Alanine. 3-Ureidopropionate + H2O <=> beta-Alanine + CO2 + Ammonia (R00905, EC 3.5.1.6). Catalysed by beta-ureidopropionase: upb1 (121550189).
Step 4: New starting compound: Thymine => (R)-5,6-Dihydrothymine. (R)-5,6-Dihydrothymine + NADP+ <=> Thymine + NADPH + H+ (R01415, EC 1.3.1.2). Catalysed by dihydropyrimidine dehydrogenase (NADP+): 121535103, 121549908.
Step 5: (R)-5,6-Dihydrothymine => (R)-3-Ureidoisobutyrate. (R)-5,6-Dihydrothymine + H2O <=> (R)-3-Ureidoisobutyrate (R03055, EC 3.5.2.2). Catalysed by dihydropyrimidinase: dpys.
Step 6: (R)-3-Ureidoisobutyrate => (R)-3-Amino-2-methylpropanoate. (R)-3-Ureidoisobutyrate + H2O <=> (R)-3-Amino-2-methylpropanoate + CO2 + Ammonia (R04666, EC 3.5.1.6). Catalysed by beta-ureidopropionase: upb1.

Further reactions:
- L-Valine <=> 3-Methyl-2-oxobutanoic acid. L-Valine + 2-Oxoglutarate <=> 3-Methyl-2-oxobutanoic acid + L-Glutamate (R01214, EC 2.6.1.42). Catalysed by branched-chain amino acid aminotransferase: 121543633, 121551371, 121568925, 121575696.
- L-Aspartate => beta-Alanine. L-Aspartate <=> beta-Alanine + CO2 (R00489, EC 4.1.1.11). Catalysed by sulfinoalanine decarboxylase / aspartate 1-decarboxylase: 121542582, 121553546, 121556720, 121569256.
- 3-Aminopropanal => beta-Alanine. 3-Aminopropanal + NAD+ + H2O <=> beta-Alanine + NADH + H+ (R00904, EC 1.2.1.3). Catalysed by aldehyde dehydrogenase (NAD+): 121543045, aldh16a1 (121550365), 121555682, 121567675, 121570258, aldh3a2b (121579752), 121585995, 121586707, 123481170, 123492857.
- Pantetheine 4'-phosphate <=> Dephospho-CoA. Dephospho-CoA + H2O <=> Pantetheine 4'-phosphate + AMP (R03036, EC 3.6.1.9). Catalysed by ectonucleotide pyrophosphatase/phosphodiesterase family member 1/3: 121549091, enpp1 (121552738), 121586494.
- CoA + Apo-[acyl-carrier protein] => Acyl-carrier protein + Adenosine 3',5'-bisphosphate. CoA + Apo-[acyl-carrier protein] <=> Adenosine 3',5'-bisphosphate + Acyl-carrier protein (R01625, EC 2.7.8.-). Catalysed by 4'-phosphopantetheinyl transferase: aasdhppt (121567797).

Modules complete in this genome:
- Pyrimidine degradation, uracil => beta-alanine, thymine => 3-aminoisobutanoate (M00046)
- Coenzyme A biosynthesis, pantothenate => CoA (M00120)
